Pathway: Folate transport and metabolism - Bacteroides salyersiae
KEGG pathway bsal04981
Organism: Bacteroides salyersiae (Prokaryotes > Bacteria > Bacteroidota > Bacteroides)
Genes are placed on KEGG's reference pathway by orthology. The organism may not use every step.
Only part of this genome's gene assignments is listed here.
Class: Organismal Systems > Digestive system

Genes
K6V25_20620: dihydrofolate reductase [K00287; EC 1.5.1.3]
metH (K6V25_11485): methionine synthase [K00548; EC 2.1.1.13]
K6V25_20615: thymidylate synthase [K00560; EC 2.1.1.45]
K6V25_14785: serine hydroxymethyltransferase [K00600; EC 2.1.2.1]
K6V25_09000: 5-formyltetrahydrofolate cyclo-ligase [K01934; EC 6.3.3.2]
